Organism: Oryza nivara
Source: OnivaraCyc enzyme list, placed on PMN pathways by enzyme name (computationally predicted pathway/genome database)

Reactions in order:
1. prenyl diphosphate <=> 3-methylbut-3-en-1-yl diphosphate (EC 5.3.3.2)
   enzyme: isopentenyl-diphosphate Delta-isomerase, encoded by ONIVA05G17130, ONIVA07G16110, ONIVA02G37720
2. prenyl diphosphate + 3-methylbut-3-en-1-yl diphosphate => geranyl diphosphate + diphosphate (EC 2.5.1.1)
   enzyme: geranyl diphosphate synthase, encoded by ONIVA08G05410, ONIVA07G18410
3. geranyl diphosphate + 3-methylbut-3-en-1-yl diphosphate => (2E,6E)-farnesyl diphosphate + diphosphate (EC 2.5.1.10)
   enzyme: farnesyl diphosphate synthase, encoded by ONIVA02G22830, ONIVA01G31860, ONIVA05G25580, ONIVA07G18410
   follows step 1
4. (2E,6E)-farnesyl diphosphate + 3-methylbut-3-en-1-yl diphosphate => geranylgeranyl diphosphate + diphosphate (EC 2.5.1.29)
   enzyme: geranylgeranyl diphosphate synthase, encoded by ONIVA01G31860, ONIVA05G25580, ONIVA05G08720, ONIVA11G16960, ONIVA07G18410
5. 2 acetyl-CoA <=> acetoacetyl-CoA + coenzyme A (EC 2.3.1.16, 2.3.1.9)
   enzyme: acetyl-CoA acetyltransferase, encoded by ONIVA01G00690, ONIVA09G02460
6. acetoacetyl-CoA + H2O + acetyl-CoA => H+ + coenzyme A + (S)-3-hydroxy-3-methylglutaryl-CoA (EC 2.3.3.10)
   enzyme: hydroxymethyl glutaryl-CoA synthase, encoded by ONIVA09G17840, ONIVA09G11570, ONIVA08G25470
7. 2 H+ + 2 NADPH + (S)-3-hydroxy-3-methylglutaryl-CoA <=> 2 NADP+ + coenzyme A + (R)-mevalonate (EC 1.1.1.34)
   enzyme: hydroxymethylglutaryl-CoA reductase, encoded by ONIVA09G15560, ONIVA08G22870, ONIVA02G32800
8. (R)-mevalonate + ATP <=> H+ + (R)-5-phosphomevalonate + ADP (EC 2.7.1.36)
   enzyme: mevalonate kinase, encoded by ONIVA10G05590, ONIVA08G04150
9. (R)-5-phosphomevalonate + ATP <=> (R)-mevalonate diphosphate + ADP (EC 2.7.4.2)
   enzyme: phosphomevalonate kinase, encoded by ONIVA03G31300, ONIVA03G11450
10. (R)-mevalonate diphosphate + ATP => phosphate + CO2 + 3-methylbut-3-en-1-yl diphosphate + ADP (EC 4.1.1.33)
   enzyme: diphosphomevalonate decarboxylase, encoded by ONIVA02G00630

Genes (23): ONIVA05G17130, ONIVA07G16110, ONIVA02G37720, ONIVA08G05410, ONIVA07G18410, ONIVA02G22830, ONIVA01G31860, ONIVA05G25580, ONIVA05G08720, ONIVA11G16960, ONIVA01G00690, ONIVA09G02460, ONIVA09G17840, ONIVA09G11570, ONIVA08G25470, ONIVA09G15560, ONIVA08G22870, ONIVA02G32800, ONIVA10G05590, ONIVA08G04150, ONIVA03G31300, ONIVA03G11450, ONIVA02G00630

The pathway described above is: superpathway of geranylgeranyldiphosphate biosynthesis I (via mevalonate)

Identifier: PWY-5910
Synonyms: GGPP biosynthesis
Pathway class: Diterpenoid Biosynthesis; Geranylgeranyl Diphosphate Biosynthesis
Sub-pathways: geranylgeranyl diphosphate biosynthesis; trans, trans-farnesyl diphosphate biosynthesis; mevalonate pathway I
Linked pathways: geranylgeranyl diphosphate -> geranylgeranyl diphosphate + a protein that ends with a CaaL sequence => a geranylgeranylated protein that ends with a CaaL sequence + diphosphate -> geranylgeranyl diphosphate + a protein that ends with a CaaL sequence => a geranylgeranylated protein that ends with a CaaL sequence + diphosphate
Evidence in the reference record: computational

Summary (from the reference record of this pathway):
Geranylgeranyl diphosphate (also known as geranylgeranyl pyrophosphate, or GGPP) is a crucial compound involved in the biosynthesis of a number of classes of metabolites and geranylgeranyl diphosphate is also used in posttranslational modifications of proteins (geranylgeranylation) which is important for membrane adhesion as well as the function of some proteins [PMID 11500541, 16183844]. In Arabidopsis, GGPP can be made in the cytosol, via mevalonate (depicted in this pathway), or in the plastid, via MEP, (shown in superpathway of geranylgeranyl diphosphate biosynthesis II (via MEP)). The GGPP made in these different locations has different fates. In plants, cytosolic GGPP is mainly used in the geranylgeranylation of proteins [PMID 12427975]. The GGPP synthesized in the plastids is an intermediate in the biosynthesis of essentail compounds such as chlorophylls, carotenoids, tocopherols, plastoquinones, and gibberellins [PMID 12427975], as well as a variety of secondary metabolites. GGPP may be synthesized from (2E,6E)-farnesyl diphosphate either by dedicated enzymes, such as the farnesyltranstransferase of Saccharomyces cerevisiae S288C, or by the action of polyprenyl transferases such as the solanesyl diphosphate synthase from Rhodobacter capsulatus or octaprenyl diphosphate synthase from Escherichia coli K12. It should be noted that the building blocks for (2E,6E)-farnesyl diphosphate are synthesized in different organisms by different pathways. While most eukaryotes and some bacteria use the mevalonate pathway I, most bacteria, as well as green algae utilize the methylerythritol phosphate pathway I (as described in the two superpathways superpathway of geranylgeranyldiphosphate biosynthesis I (via mevalonate) and superpathway of geranylgeranyl diphosphate biosynthesis II (via MEP)).
